Receptor: Pag.A01G001798.1.v3.1
Organism: Populus alba x Populus glandulosa

Ligands in cell-cell communication lists:
Pag.A16G000901.1.v3.1: listed by PlantPhoneDB; from orthologs
Pag.A16G000901.2.v3.1: listed by PlantPhoneDB; from orthologs
Pag.A16G000905.2.v3.1: listed by PlantPhoneDB; from orthologs
Pag.A16G000905.4.v3.1: listed by PlantPhoneDB; from orthologs
Pag.A16G000905.6.v3.1: listed by PlantPhoneDB; from orthologs
Pag.A16G000905.7.v3.1: listed by PlantPhoneDB; from orthologs
Pag.B16G000924.3.v3.1: listed by PlantPhoneDB; from orthologs
Pag.B16G000924.4.v3.1: listed by PlantPhoneDB; from orthologs